# Steroid hormone biosynthesis - Caloenas nicobarica (Nicobar pigeon)
KEGG pathway cnic00140
Organism: Caloenas nicobarica (Nicobar pigeon) (Eukaryotes > Animals > Birds > other Neoaves)
The steps and any description are KEGG's general ones. This genome's genes are matched to them by orthology.
Only part of this genome's gene assignments is listed here.
Class: Metabolism > Lipid metabolism

[Steroid hormone biosynthesis, cholesterol => pregnenolone => progesterone (module M00107, complete in this genome)]
1) Cholesterol => 20alpha-Hydroxycholesterol. Cholesterol + Oxygen + 2 H+ + 2 Reduced adrenal ferredoxin <=> 20alpha-Hydroxycholesterol + H2O + 2 Oxidized adrenal ferredoxin (R01454, EC 1.14.15.6). Catalysed by cholesterol monooxygenase (side-chain-cleaving): 135992653.
2) 20alpha-Hydroxycholesterol => 20alpha,22beta-Dihydroxycholesterol. 20alpha-Hydroxycholesterol + Oxygen + 2 Reduced adrenal ferredoxin + 2 H+ <=> 20alpha,22beta-Dihydroxycholesterol + H2O + 2 Oxidized adrenal ferredoxin (R04854, EC 1.14.15.6). Catalysed by cholesterol monooxygenase (side-chain-cleaving): 135992653.
3) From the substrate of step 1: Cholesterol => 22(R)-Hydroxycholesterol. Cholesterol + Oxygen + 2 Reduced adrenal ferredoxin + 2 H+ <=> 22(R)-Hydroxycholesterol + H2O + 2 Oxidized adrenal ferredoxin (R02723, EC 1.14.15.6). Catalysed by cholesterol monooxygenase (side-chain-cleaving): 135992653.
4) 22(R)-Hydroxycholesterol => 20alpha,22beta-Dihydroxycholesterol. 22(R)-Hydroxycholesterol + Oxygen + 2 Reduced adrenal ferredoxin + 2 H+ <=> 20alpha,22beta-Dihydroxycholesterol + H2O + 2 Oxidized adrenal ferredoxin (R04855, EC 1.14.15.6). Catalysed by cholesterol monooxygenase (side-chain-cleaving): 135992653.
5) 20alpha,22beta-Dihydroxycholesterol => Pregnenolone. 20alpha,22beta-Dihydroxycholesterol + Oxygen + 2 Reduced adrenal ferredoxin + 2 H+ <=> 4-Methylpentanal + Pregnenolone + 2 H2O + 2 Oxidized adrenal ferredoxin (R03933, EC 1.14.15.6). Catalysed by cholesterol monooxygenase (side-chain-cleaving): 135992653.
6) Pregnenolone <=> Progesterone. Pregnenolone + NAD+ <=> Progesterone + NADH + H+ (R02216, EC 1.1.1.145, 5.3.3.1). Catalysed by 3beta-hydroxy-Delta5-steroid dehydrogenase / steroid Delta-isomerase: 136002658.

[C19/C18-Steroid hormone biosynthesis, pregnenolone => androstenedione => estrone (module M00110, complete in this genome)]
1) Pregnenolone => 17alpha-Hydroxypregnenolone. Pregnenolone + [Reduced NADPH---hemoprotein reductase] + Oxygen <=> 17alpha-Hydroxypregnenolone + [Oxidized NADPH---hemoprotein reductase] + H2O (R03783, EC 1.14.14.19). Catalysed by steroid 17alpha-monooxygenase / 17alpha-hydroxyprogesterone deacetylase: 135990797.
2) 17alpha-Hydroxypregnenolone => Dehydroepiandrosterone. 17alpha-Hydroxypregnenolone + [Reduced NADPH---hemoprotein reductase] + Oxygen <=> Dehydroepiandrosterone + Acetate + [Oxidized NADPH---hemoprotein reductase] + H2O (R08517, EC 1.14.14.32). Catalysed by steroid 17alpha-monooxygenase / 17alpha-hydroxyprogesterone deacetylase: 135990797.
3) Dehydroepiandrosterone => Androstenedione. Dehydroepiandrosterone + NAD+ <=> Androstenedione + NADH + H+ (R01837, EC 1.1.1.145, 5.3.3.1). Catalysed by 3beta-hydroxy-Delta5-steroid dehydrogenase / steroid Delta-isomerase: 136002658.
4) Androstenedione => 19-Hydroxyandrost-4-ene-3,17-dione. Androstenedione + [Reduced NADPH---hemoprotein reductase] + Oxygen <=> 19-Hydroxyandrost-4-ene-3,17-dione + [Oxidized NADPH---hemoprotein reductase] + H2O (R01840, EC 1.14.14.14). Catalysed by aromatase: 135992623.
5) 19-Hydroxyandrost-4-ene-3,17-dione => 19-Oxoandrost-4-ene-3,17-dione. 19-Hydroxyandrost-4-ene-3,17-dione + [Reduced NADPH---hemoprotein reductase] + Oxygen <=> 19-Oxoandrost-4-ene-3,17-dione + [Oxidized NADPH---hemoprotein reductase] + 2 H2O (R04759, EC 1.14.14.14). Catalysed by aromatase: 135992623.
6) 19-Oxoandrost-4-ene-3,17-dione => Estrone. 19-Oxoandrost-4-ene-3,17-dione + Oxygen + [Reduced NADPH---hemoprotein reductase] <=> Estrone + Formate + [Oxidized NADPH---hemoprotein reductase] + H2O (R02351, EC 1.14.14.14). Catalysed by aromatase: 135992623.

[C19-Steroid hormone biosynthesis, pregnenolone => testosterone => dihydrotestosterone (module M00976, complete in this genome)]
1) Pregnenolone => 17alpha-Hydroxypregnenolone. Reaction R03783 (135990797), as in step 1 of module M00110.
2) 17alpha-Hydroxypregnenolone => Dehydroepiandrosterone. Reaction R08517 (135990797), as in step 2 of module M00110.
3) Dehydroepiandrosterone => Androstenedione. Reaction R01837 (136002658), as in step 3 of module M00110.
4) Androstenedione <=> Testosterone. Testosterone + NAD+ <=> Androstenedione + NADH + H+ (R01836, EC 1.1.1.239). Catalysed by 17beta-estradiol 17-dehydrogenase / 3alpha(17beta)-hydroxysteroid dehydrogenase (NAD+): HSD17B2 (135992189); 17beta-estradiol 17-dehydrogenase / 3alpha(17beta)-hydroxysteroid dehydrogenase (NAD+) / 3-oxoacyl-[acyl-carrier protein] reductase alpha subunit: HSD17B8 (136000837). Alternatively: Testosterone + NADP+ <=> Androstenedione + NADPH + H+ (R01838, EC 1.1.1.64). Catalysed by testosterone 17beta-dehydrogenase (NADP+): HSD17B3 (136001568).
5) Testosterone => Dihydrotestosterone. Dihydrotestosterone + NADP+ <=> Testosterone + NADPH + H+ (R02497, EC 1.3.1.22). Catalysed by 3-oxo-5-alpha-steroid 4-dehydrogenase 1: SRD5A1 (135985840), 136002074; 3-oxo-5-alpha-steroid 4-dehydrogenase 2: SRD5A2 (135987513); 3-oxo-5-alpha-steroid 4-dehydrogenase 3 / polyprenol reductase: SRD5A3 (135988453).

[C21-Steroid hormone biosynthesis, progesterone => cortisol/cortisone (module M00109, complete in this genome)]
1) Progesterone => 17alpha-Hydroxyprogesterone. Progesterone + [Reduced NADPH---hemoprotein reductase] + Oxygen <=> 17alpha-Hydroxyprogesterone + [Oxidized NADPH---hemoprotein reductase] + H2O (R02211, EC 1.14.14.19). Catalysed by steroid 17alpha-monooxygenase / 17alpha-hydroxyprogesterone deacetylase: 135990797.
2) 17alpha-Hydroxyprogesterone => 11-Deoxycortisol. 17alpha-Hydroxyprogesterone + [Reduced NADPH---hemoprotein reductase] + Oxygen <=> 11-Deoxycortisol + [Oxidized NADPH---hemoprotein reductase] + H2O (R03326, EC 1.14.14.16). Catalysed by steroid 21-monooxygenase: 136000771.
3) 11-Deoxycortisol => Cortisol. 11-Deoxycortisol + 2 Reduced ferredoxin + Oxygen + 2 H+ <=> Cortisol + 2 Oxidized ferredoxin + H2O (R02843, EC 1.14.15.4). Catalysed by steroid 11beta-monooxygenase: 135985062.
4) Cortisol => Cortisone. Cortisol + NAD+ <=> Cortisone + NADH + H+ (R02834, EC 1.1.1.-). Catalysed by corticosteroid 11-beta-dehydrogenase isozyme 2: HSD11B2 (135992226). Alternatively: Cortisol + NADP+ <=> Cortisone + NADPH + H+ (R02836, EC 1.1.1.146). Catalysed by corticosteroid 11-beta-dehydrogenase isozyme 1: 135997108, 135997134, HSD11B1L (135999154).

[C19-Steroid hormone biosynthesis (androgen backdoor pathway), pregnenolone => androsterone => dihydrotestosterone (module M00977, partly present)]
1) Pregnenolone => 17alpha-Hydroxypregnenolone. Reaction R03783 (135990797), as in step 1 of module M00110.
2) 17alpha-Hydroxypregnenolone <=> 17alpha-Hydroxyprogesterone. 17alpha-Hydroxypregnenolone + NAD+ <=> 17alpha-Hydroxyprogesterone + NADH + H+ (R03327, EC 1.1.1.145, 5.3.3.1). Catalysed by 3beta-hydroxy-Delta5-steroid dehydrogenase / steroid Delta-isomerase: 136002658.
3) 17alpha-Hydroxyprogesterone => 5alpha-Pregnan-17alpha-ol-3,20-dione. 5alpha-Pregnan-17alpha-ol-3,20-dione + NADP+ <=> 17alpha-Hydroxyprogesterone + NADPH + H+ (R13215, EC 1.3.1.22). Catalysed by 3-oxo-5-alpha-steroid 4-dehydrogenase 1: SRD5A1, 136002074.
4) 5alpha-Pregnan-17alpha-ol-3,20-dione => 5alpha-Pregnane-3alpha,17alpha-diol-20-one. Reaction R13216 or R13217.
5) 5alpha-Pregnane-3alpha,17alpha-diol-20-one => Androsterone. 5alpha-Pregnane-3alpha,17alpha-diol-20-one + [Reduced NADPH---hemoprotein reductase] + Oxygen <=> Androsterone + Acetate + [Oxidized NADPH---hemoprotein reductase] + H2O (R13218, EC 1.14.14.32). Catalysed by steroid 17alpha-monooxygenase / 17alpha-hydroxyprogesterone deacetylase: 135990797.
6) Androsterone => Androstan-3alpha,17beta-diol. Androsterone + NADPH + H+ <=> Androstan-3alpha,17beta-diol + NADP+ (R13219, EC 1.1.1.64). Catalysed by testosterone 17beta-dehydrogenase (NADP+): HSD17B3.
7) Androstan-3alpha,17beta-diol <=> Dihydrotestosterone. Androstan-3alpha,17beta-diol + NAD+ <=> Dihydrotestosterone + NADH + H+ (R04330, EC 1.1.1.-). Catalysed by 11-cis-retinol dehydrogenase / 3alpha-hydroxysteroid dehydrogenase: RDH5 (136000573).

[C21-Steroid hormone biosynthesis, progesterone => corticosterone/aldosterone (module M00108, partly present)]
1) Progesterone => 11-Deoxycorticosterone. Progesterone + [Reduced NADPH---hemoprotein reductase] + Oxygen <=> 11-Deoxycorticosterone + [Oxidized NADPH---hemoprotein reductase] + H2O (R02213, EC 1.14.14.16). Catalysed by steroid 21-monooxygenase: 136000771.
2) 11-Deoxycorticosterone => Corticosterone. 11-Deoxycorticosterone + 2 Reduced ferredoxin + Oxygen + 2 H+ <=> Corticosterone + 2 Oxidized ferredoxin + H2O (R03851, EC 1.14.15.4). Catalysed by steroid 11beta-monooxygenase: 135985062.
3) Corticosterone => 18-Hydroxycorticosterone. Reaction R03262.
4) 18-Hydroxycorticosterone => Aldosterone. Reaction R03263.

[Further reactions]
Pregnenolone => 21-Hydroxypregnenolone. Pregnenolone + [Reduced NADPH---hemoprotein reductase] + Oxygen <=> 21-Hydroxypregnenolone + [Oxidized NADPH---hemoprotein reductase] + H2O (R03784, EC 1.14.14.16). Catalysed by steroid 21-monooxygenase: 136000771.
21-Hydroxypregnenolone => 11-Deoxycorticosterone. 21-Hydroxypregnenolone + NAD+ <=> 11-Deoxycorticosterone + NADH + H+ (R04163, EC 1.1.1.145, 5.3.3.1). Catalysed by 3beta-hydroxy-Delta5-steroid dehydrogenase / steroid Delta-isomerase: 136002658.
11-Deoxycorticosterone => 5alpha-Dihydrodeoxycorticosterone. 11-Deoxycorticosterone + NADPH + H+ <=> 5alpha-Dihydrodeoxycorticosterone + NADP+ (R08954, EC 1.3.1.22). Catalysed by 3-oxo-5-alpha-steroid 4-dehydrogenase 1: SRD5A1, 136002074; 3-oxo-5-alpha-steroid 4-dehydrogenase 2: SRD5A2; 3-oxo-5-alpha-steroid 4-dehydrogenase 3 / polyprenol reductase: SRD5A3.
Pregnenolone => 3beta-Hydroxypregn-5-en-20-one sulfate. Pregnenolone + Sulfate <=> 3beta-Hydroxypregn-5-en-20-one sulfate + H2O (R08942, EC 3.1.6.2). Catalysed by steryl-sulfatase: STS (135995083).
Pregnenolone => 7alpha-Hydroxypregnenolone. Pregnenolone + NADPH + H+ + Oxygen <=> 7alpha-Hydroxypregnenolone + NADP+ + H2O (R08943, EC 1.14.14.29). Catalysed by 25/26-hydroxycholesterol 7alpha-hydroxylase: 135985181.
Pregnenolone => 3beta-Hydroxypregn-5-en-20-one sulfate. Pregnenolone + 3'-Phosphoadenylyl sulfate <=> 3beta-Hydroxypregn-5-en-20-one sulfate + Adenosine 3',5'-bisphosphate (R08978, EC 2.8.2.2). Catalysed by alcohol sulfotransferase: SULT2B1 (136002815).
17alpha-Hydroxypregnenolone => 17alpha,21-Dihydroxypregnenolone. 17alpha-Hydroxypregnenolone + [Reduced NADPH---hemoprotein reductase] + Oxygen <=> 17alpha,21-Dihydroxypregnenolone + [Oxidized NADPH---hemoprotein reductase] + H2O (R04675, EC 1.14.14.16). Catalysed by steroid 21-monooxygenase: 136000771.
17alpha,21-Dihydroxypregnenolone => 11-Deoxycortisol. 11-Deoxycortisol + H+ + NADH <=> 17alpha,21-Dihydroxypregnenolone + NAD+ (R04849, EC 1.1.1.145, 5.3.3.1). Catalysed by 3beta-hydroxy-Delta5-steroid dehydrogenase / steroid Delta-isomerase: 136002658.
17alpha,21-Dihydroxypregnenolone => 11beta,17alpha,21-Trihydroxypregnenolone. 17alpha,21-Dihydroxypregnenolone + 2 Reduced ferredoxin + Oxygen + 2 H+ <=> 11beta,17alpha,21-Trihydroxypregnenolone + 2 Oxidized ferredoxin + H2O (R04850, EC 1.14.15.4). Catalysed by steroid 11beta-monooxygenase: 135985062.
11beta,17alpha,21-Trihydroxypregnenolone => Cortisol. Cortisol + H+ + NADH <=> 11beta,17alpha,21-Trihydroxypregnenolone + NAD+ (R02840, EC 1.1.1.145, 5.3.3.1). Catalysed by 3beta-hydroxy-Delta5-steroid dehydrogenase / steroid Delta-isomerase: 136002658.
Cortisol => Dihydrocortisol. Dihydrocortisol + NADP+ <=> Cortisol + NADPH + H+ (R02841, EC 1.3.1.3). Catalysed by 3-oxo-5-beta-steroid 4-dehydrogenase: AKR1D1 (135987979).
11beta-Hydroxyandrost-4-ene-3,17-dione => Adrenosterone. 11beta-Hydroxyandrost-4-ene-3,17-dione + NADP+ <=> Adrenosterone + NADPH + H+ (R04758, EC 1.1.1.146). Catalysed by corticosteroid 11-beta-dehydrogenase isozyme 1: 135997108, 135997134, HSD11B1L.
11beta-Hydroxyandrost-4-ene-3,17-dione => 11beta,17beta-Dihydroxy-4-androsten-3-one. 11beta,17beta-Dihydroxy-4-androsten-3-one + NAD+ <=> 11beta-Hydroxyandrost-4-ene-3,17-dione + NADH + H+ (R08945, EC 1.1.1.62). Catalysed by 17beta-estradiol 17-dehydrogenase: HSD17B1 (135998161); 17beta-estradiol 17-dehydrogenase / very-long-chain 3-oxoacyl-CoA reductase: HSD17B12 (135989872); 17beta-estradiol 17-dehydrogenase / 3alpha(17beta)-hydroxysteroid dehydrogenase (NAD+): HSD17B2; 17beta-estradiol 17-dehydrogenase / 3alpha(17beta)-hydroxysteroid dehydrogenase (NAD+) / 3-oxoacyl-[acyl-carrier protein] reductase alpha subunit: HSD17B8; 17beta-estradiol 17-dehydrogenase / 3beta-hydroxysteroid 3-dehydrogenase: HSD17B7 (135996750).
11beta-Hydroxyandrost-4-ene-3,17-dione => 11beta,17beta-Dihydroxy-4-androsten-3-one. 11beta,17beta-Dihydroxy-4-androsten-3-one + NADP+ <=> 11beta-Hydroxyandrost-4-ene-3,17-dione + NADPH + H+ (R08980, EC 1.1.1.62). Catalysed by 17beta-estradiol 17-dehydrogenase: HSD17B1; 17beta-estradiol 17-dehydrogenase / very-long-chain 3-oxoacyl-CoA reductase: HSD17B12; 17beta-estradiol 17-dehydrogenase / 3alpha(17beta)-hydroxysteroid dehydrogenase (NAD+): HSD17B2; 17beta-estradiol 17-dehydrogenase / 3alpha(17beta)-hydroxysteroid dehydrogenase (NAD+) / 3-oxoacyl-[acyl-carrier protein] reductase alpha subunit: HSD17B8; 17beta-estradiol 17-dehydrogenase / 3beta-hydroxysteroid 3-dehydrogenase: HSD17B7.
17alpha-Hydroxyprogesterone => 21-Deoxycortisol. 17alpha-Hydroxyprogesterone + 2 Reduced ferredoxin + Oxygen + 2 H+ <=> 21-Deoxycortisol + 2 Oxidized ferredoxin + H2O (R03329, EC 1.14.15.4). Catalysed by steroid 11beta-monooxygenase: 135985062.
21-Deoxycortisol => Cortisol. 21-Deoxycortisol + [Reduced NADPH---hemoprotein reductase] + Oxygen <=> Cortisol + [Oxidized NADPH---hemoprotein reductase] + H2O (R02838, EC 1.14.14.16). Catalysed by steroid 21-monooxygenase: 136000771.
21-Deoxycortisol => 11beta-Hydroxyandrost-4-ene-3,17-dione. 21-Deoxycortisol + [Reduced NADPH---hemoprotein reductase] + Oxygen <=> 11beta-Hydroxyandrost-4-ene-3,17-dione + Acetate + [Oxidized NADPH---hemoprotein reductase] + H2O (R13460, EC 1.14.14.32). Catalysed by steroid 17alpha-monooxygenase / 17alpha-hydroxyprogesterone deacetylase: 135990797.
17alpha-Hydroxyprogesterone => Androstenedione. 17alpha-Hydroxyprogesterone + [Reduced NADPH---hemoprotein reductase] + Oxygen <=> Androstenedione + Acetate + [Oxidized NADPH---hemoprotein reductase] + H2O (R08518, EC 1.14.14.32). Catalysed by steroid 17alpha-monooxygenase / 17alpha-hydroxyprogesterone deacetylase: 135990797.
Androstenedione => 5beta-Androstane-3,17-dione. 5beta-Androstane-3,17-dione + NADP+ <=> H+ + NADPH + Androstenedione (R01835, EC 1.3.1.3). Catalysed by 3-oxo-5-beta-steroid 4-dehydrogenase: AKR1D1.
Androstenedione => 11beta-Hydroxyandrost-4-ene-3,17-dione. 2 Reduced adrenal ferredoxin + Androstenedione + Oxygen + 2 H+ <=> 11beta-Hydroxyandrost-4-ene-3,17-dione + 2 Oxidized adrenal ferredoxin + H2O (R02725, EC 1.14.15.4). Catalysed by steroid 11beta-monooxygenase: 135985062.
Androstenedione => 5alpha-Androstane-3,17-dione. 5alpha-Androstane-3,17-dione + NADP+ <=> Androstenedione + NADPH + H+ (R10242, EC 1.3.1.22). Catalysed by 3-oxo-5-alpha-steroid 4-dehydrogenase 1: SRD5A1, 136002074; 3-oxo-5-alpha-steroid 4-dehydrogenase 2: SRD5A2; 3-oxo-5-alpha-steroid 4-dehydrogenase 3 / polyprenol reductase: SRD5A3.
5alpha-Androstane-3,17-dione => Androsterone. Androsterone + NAD+ <=> 5alpha-Androstane-3,17-dione + NADH + H+ (R02476, EC 1.1.1.-). Catalysed by 11-cis-retinol dehydrogenase / 3alpha-hydroxysteroid dehydrogenase: RDH5.
5alpha-Androstane-3,17-dione => Dihydrotestosterone. 5alpha-Androstane-3,17-dione + NADPH + H+ <=> Dihydrotestosterone + NADP+ (R13220, EC 1.1.1.64). Catalysed by testosterone 17beta-dehydrogenase (NADP+): HSD17B3.
Cholesterol => Cholesterol sulfate. Cholesterol + Sulfate <=> Cholesterol sulfate + H2O (R08941, EC 3.1.6.2). Catalysed by steryl-sulfatase: STS.
Cholesterol => Cholesterol sulfate. Cholesterol + 3'-Phosphoadenylyl sulfate <=> Cholesterol sulfate + Adenosine 3',5'-bisphosphate (R08977, EC 2.8.2.2). Catalysed by alcohol sulfotransferase: SULT2B1.
20alpha-Hydroxycholesterol => 17alpha,20alpha-Dihydroxycholesterol. 20alpha-Hydroxycholesterol + [Reduced NADPH---hemoprotein reductase] + Oxygen <=> 17alpha,20alpha-Dihydroxycholesterol + [Oxidized NADPH---hemoprotein reductase] + H2O (R04853, EC 1.14.14.19). Catalysed by steroid 17alpha-monooxygenase / 17alpha-hydroxyprogesterone deacetylase: 135990797.
17alpha,20alpha-Dihydroxycholesterol => 4-Methylpentanal + 17alpha-Hydroxypregnenolone. 17alpha,20alpha-Dihydroxycholesterol + 2 Oxygen + 4 H+ + 4 Reduced adrenal ferredoxin <=> 17alpha-Hydroxypregnenolone + 4-Methylpentanal + 3 H2O + 4 Oxidized adrenal ferredoxin (R04676, EC 1.14.15.6). Catalysed by cholesterol monooxygenase (side-chain-cleaving): 135992653.
Progesterone => 5alpha-Pregnane-3,20-dione. 5alpha-Pregnane-3,20-dione + NADP+ <=> Progesterone + NADPH + H+ (R02208, EC 1.3.1.22). Catalysed by 3-oxo-5-alpha-steroid 4-dehydrogenase 1: SRD5A1, 136002074; 3-oxo-5-alpha-steroid 4-dehydrogenase 2: SRD5A2; 3-oxo-5-alpha-steroid 4-dehydrogenase 3 / polyprenol reductase: SRD5A3.
Allopregnanolone => 5alpha-Pregnane-3alpha,17alpha-diol-20-one. Allopregnanolone + [Reduced NADPH---hemoprotein reductase] + Oxygen <=> 5alpha-Pregnane-3alpha,17alpha-diol-20-one + [Oxidized NADPH---hemoprotein reductase] + H2O (R13213, EC 1.14.14.19). Catalysed by steroid 17alpha-monooxygenase / 17alpha-hydroxyprogesterone deacetylase: 135990797.
5alpha-Pregnane-3,20-dione => 5alpha-Pregnan-17alpha-ol-3,20-dione. 5alpha-Pregnane-3,20-dione + [Reduced NADPH---hemoprotein reductase] + Oxygen <=> 5alpha-Pregnan-17alpha-ol-3,20-dione + [Oxidized NADPH---hemoprotein reductase] + H2O (R13212, EC 1.14.14.19). Catalysed by steroid 17alpha-monooxygenase / 17alpha-hydroxyprogesterone deacetylase: 135990797.
Progesterone <=> 5beta-Pregnane-3,20-dione. 5beta-Pregnane-3,20-dione + Acceptor <=> Progesterone + Reduced acceptor (R02215, EC 1.3.99.6). Catalysed by 3-oxo-5-beta-steroid 4-dehydrogenase: AKR1D1.
Progesterone => 11beta-Hydroxyprogesterone. Progesterone + 2 Reduced ferredoxin + Oxygen + 2 H+ <=> 11beta-Hydroxyprogesterone + 2 Oxidized ferredoxin + H2O (R02218, EC 1.14.15.4). Catalysed by steroid 11beta-monooxygenase: 135985062.
11beta-Hydroxyprogesterone => Corticosterone. 11beta-Hydroxyprogesterone + [Reduced NADPH---hemoprotein reductase] + Oxygen <=> Corticosterone + [Oxidized NADPH---hemoprotein reductase] + H2O (R03849, EC 1.14.14.16). Catalysed by steroid 21-monooxygenase: 136000771.
Corticosterone => 11-Dehydrocorticosterone. Corticosterone + NAD+ <=> 11-Dehydrocorticosterone + NADH + H+ (R03847, EC 1.1.1.-). Catalysed by corticosteroid 11-beta-dehydrogenase isozyme 2: HSD11B2.
Corticosterone => 11-Dehydrocorticosterone. Corticosterone + NADP+ <=> 11-Dehydrocorticosterone + NADPH + H+ (R03848, EC 1.1.1.146). Catalysed by corticosteroid 11-beta-dehydrogenase isozyme 1: 135997108, 135997134, HSD11B1L.
11beta-Hydroxyprogesterone => 21-Deoxycortisol. 21-Deoxycortisol + [Oxidized NADPH---hemoprotein reductase] + H2O <=> 11beta-Hydroxyprogesterone + [Reduced NADPH---hemoprotein reductase] + Oxygen (R04852, EC 1.14.14.19). Catalysed by steroid 17alpha-monooxygenase / 17alpha-hydroxyprogesterone deacetylase: 135990797.
Progesterone => 5beta-Pregnane-3,20-dione. Progesterone + NADPH + H+ <=> 5beta-Pregnane-3,20-dione + NADP+ (R02219, EC 1.3.1.3). Catalysed by 3-oxo-5-beta-steroid 4-dehydrogenase: AKR1D1.
Dehydroepiandrosterone => Dehydroepiandrosterone sulfate. 3'-Phosphoadenylyl sulfate + Dehydroepiandrosterone <=> Adenosine 3',5'-bisphosphate + Dehydroepiandrosterone sulfate (R03405, EC 2.8.2.2). Catalysed by alcohol sulfotransferase: SULT2B1.
Dehydroepiandrosterone sulfate => Dehydroepiandrosterone. Dehydroepiandrosterone sulfate + H2O <=> Dehydroepiandrosterone + Sulfate (R03404, EC 3.1.6.2). Catalysed by steryl-sulfatase: STS.
Androstenediol => Testosterone. Testosterone + H+ + NADH <=> Androstenediol + NAD+ (R02499, EC 1.1.1.145, 5.3.3.1). Catalysed by 3beta-hydroxy-Delta5-steroid dehydrogenase / steroid Delta-isomerase: 136002658.
Testosterone => 5beta-Dihydrotestosterone. 5beta-Dihydrotestosterone + NADP+ <=> Testosterone + NADPH + H+ (R02498, EC 1.3.1.3). Catalysed by 3-oxo-5-beta-steroid 4-dehydrogenase: AKR1D1.
Testosterone => 19-Hydroxytestosterone. Testosterone + [Reduced NADPH---hemoprotein reductase] + Oxygen <=> 19-Hydroxytestosterone + [Oxidized NADPH---hemoprotein reductase] + H2O (R02501, EC 1.14.14.14). Catalysed by aromatase: 135992623.
19-Hydroxytestosterone => 19-Oxotestosterone. 19-Hydroxytestosterone + [Reduced NADPH---hemoprotein reductase] + Oxygen <=> 19-Oxotestosterone + [Oxidized NADPH---hemoprotein reductase] + 2 H2O (R04761, EC 1.14.14.14). Catalysed by aromatase: 135992623.
19-Oxotestosterone => Estradiol-17beta. 19-Oxotestosterone + Oxygen + [Reduced NADPH---hemoprotein reductase] <=> Estradiol-17beta + Formate + [Oxidized NADPH---hemoprotein reductase] + H2O (R03087, EC 1.14.14.14). Catalysed by aromatase: 135992623.
Estradiol-17beta <=> Estrone. Estradiol-17beta + NAD+ <=> Estrone + NADH + H+ (R02352, EC 1.1.1.62). Catalysed by 17beta-estradiol 17-dehydrogenase: HSD17B1; 17beta-estradiol 17-dehydrogenase / very-long-chain 3-oxoacyl-CoA reductase: HSD17B12; 17beta-estradiol 17-dehydrogenase / 3alpha(17beta)-hydroxysteroid dehydrogenase (NAD+): HSD17B2; 17beta-estradiol 17-dehydrogenase / 3alpha(17beta)-hydroxysteroid dehydrogenase (NAD+) / 3-oxoacyl-[acyl-carrier protein] reductase alpha subunit: HSD17B8; 17beta-estradiol 17-dehydrogenase / 3beta-hydroxysteroid 3-dehydrogenase: HSD17B7.
2-Hydroxyestrone => 2-Methoxyestrone. 2-Hydroxyestrone + S-Adenosyl-L-methionine <=> 2-Methoxyestrone + S-Adenosyl-L-homocysteine (R04762, EC 2.1.1.6). Catalysed by catechol O-methyltransferase: 135988903, COMT (135995082).
Estradiol-17beta <=> Estrone. Estradiol-17beta + NADP+ <=> Estrone + NADPH + H+ (R02353, EC 1.1.1.62). Catalysed by 17beta-estradiol 17-dehydrogenase: HSD17B1; 17beta-estradiol 17-dehydrogenase / very-long-chain 3-oxoacyl-CoA reductase: HSD17B12; 17beta-estradiol 17-dehydrogenase / 3alpha(17beta)-hydroxysteroid dehydrogenase (NAD+): HSD17B2; 17beta-estradiol 17-dehydrogenase / 3alpha(17beta)-hydroxysteroid dehydrogenase (NAD+) / 3-oxoacyl-[acyl-carrier protein] reductase alpha subunit: HSD17B8; 17beta-estradiol 17-dehydrogenase / 3beta-hydroxysteroid 3-dehydrogenase: HSD17B7.
Estradiol-17beta => 2-Hydroxyestradiol. Estradiol-17beta + H+ + Oxygen + NADH <=> 2-Hydroxyestradiol + NAD+ + H2O (R03088, EC 1.14.14.1). Catalysed by cytochrome P450 family 1 subfamily B1: 135986649.
2-Hydroxyestradiol => 2-Methoxy-17beta-estradiol. 2-Hydroxyestradiol + S-Adenosyl-L-methionine <=> 2-Methoxy-17beta-estradiol + S-Adenosyl-L-homocysteine (R04764, EC 2.1.1.6). Catalysed by catechol O-methyltransferase: 135988903, COMT.
Estriol <=> 16alpha-Hydroxyestrone. Estriol + NAD+ <=> 16alpha-Hydroxyestrone + NADH + H+ (R04681, EC 1.1.1.62). Catalysed by 17beta-estradiol 17-dehydrogenase: HSD17B1; 17beta-estradiol 17-dehydrogenase / very-long-chain 3-oxoacyl-CoA reductase: HSD17B12; 17beta-estradiol 17-dehydrogenase / 3alpha(17beta)-hydroxysteroid dehydrogenase (NAD+): HSD17B2; 17beta-estradiol 17-dehydrogenase / 3alpha(17beta)-hydroxysteroid dehydrogenase (NAD+) / 3-oxoacyl-[acyl-carrier protein] reductase alpha subunit: HSD17B8; 17beta-estradiol 17-dehydrogenase / 3beta-hydroxysteroid 3-dehydrogenase: HSD17B7.
Estriol <=> 16alpha-Hydroxyestrone. Estriol + NADP+ <=> 16alpha-Hydroxyestrone + NADPH + H+ (R04682, EC 1.1.1.62). Catalysed by 17beta-estradiol 17-dehydrogenase: HSD17B1; 17beta-estradiol 17-dehydrogenase / very-long-chain 3-oxoacyl-CoA reductase: HSD17B12; 17beta-estradiol 17-dehydrogenase / 3alpha(17beta)-hydroxysteroid dehydrogenase (NAD+): HSD17B2; 17beta-estradiol 17-dehydrogenase / 3alpha(17beta)-hydroxysteroid dehydrogenase (NAD+) / 3-oxoacyl-[acyl-carrier protein] reductase alpha subunit: HSD17B8; 17beta-estradiol 17-dehydrogenase / 3beta-hydroxysteroid 3-dehydrogenase: HSD17B7.
Estradiol-17beta => 2-Hydroxyestradiol. Estradiol-17beta + H+ + Oxygen + NADPH <=> 2-Hydroxyestradiol + NADP+ + H2O (R03090, EC 1.14.14.1). Catalysed by cytochrome P450 family 1 subfamily B1: 135986649.
16alpha-Hydroxydehydroepiandrosterone => 16alpha-Hydroxyandrost-4-ene-3,17-dione. 16alpha-Hydroxyandrost-4-ene-3,17-dione + H+ + NADH <=> 16alpha-Hydroxydehydroepiandrosterone + NAD+ (R04678, EC 1.1.1.145, 5.3.3.1). Catalysed by 3beta-hydroxy-Delta5-steroid dehydrogenase / steroid Delta-isomerase: 136002658.
Dehydroepiandrosterone => 7alpha-Hydroxydehydroepiandrosterone. Dehydroepiandrosterone + Oxygen + [Reduced NADPH---hemoprotein reductase] <=> 7alpha-Hydroxydehydroepiandrosterone + [Oxidized NADPH---hemoprotein reductase] + H2O (R08961, EC 1.14.14.23). Catalysed by cholesterol 7alpha-monooxygenase: 135985879.
Aldosterone => 11beta,21-Dihydroxy-3,20-oxo-5beta-pregnan-18-al. 11beta,21-Dihydroxy-3,20-oxo-5beta-pregnan-18-al + NADP+ <=> Aldosterone + NADPH + H+ (R03713, EC 1.3.1.3). Catalysed by 3-oxo-5-beta-steroid 4-dehydrogenase: AKR1D1.
Cortisone => 17alpha,21-Dihydroxy-5beta-pregnane-3,11,20-trione. 17alpha,21-Dihydroxy-5beta-pregnane-3,11,20-trione + NADP+ <=> Cortisone + NADPH + H+ (R02893, EC 1.3.1.3). Catalysed by 3-oxo-5-beta-steroid 4-dehydrogenase: AKR1D1.
Tetrahydrocorticosterone => 3alpha,21-Dihydroxy-5beta-pregnane-11,20-dione. Tetrahydrocorticosterone + NADP+ <=> 3alpha,21-Dihydroxy-5beta-pregnane-11,20-dione + NADPH + H+ (R04840, EC 1.1.1.146). Catalysed by corticosteroid 11-beta-dehydrogenase isozyme 1: 135997108, 135997134, HSD11B1L.

[Other genes on the map]
DHRS11 (135995697): 17beta-estradiol 17-dehydrogenase / 3beta-hydroxysteroid 3-dehydrogenase [K22970; EC 1.1.1.62, 1.1.1.270]

[Modules complete in this genome]
Steroid hormone biosynthesis, cholesterol => pregnenolone => progesterone (M00107)
C21-Steroid hormone biosynthesis, progesterone => cortisol/cortisone (M00109)
C19/C18-Steroid hormone biosynthesis, pregnenolone => androstenedione => estrone (M00110)
C19-Steroid hormone biosynthesis, pregnenolone => testosterone => dihydrotestosterone (M00976)
